FMN biosynthesis in Piliocolobus tephrosceles

Class: Cofactor biosynthesis. Proteins placed by automatic annotation (unreviewed entries).

Sub-pathway: FMN from riboflavin (ATP route)
Step 1 of 1: riboflavin kinase (EC 2.7.1.26). Genes: RFK (A0A8C9J9B5)
  riboflavin + ATP = FMN + ADP + H(+) [RHEA:14357]

Not placed at a step:
Other members. Genes: ENSPTEG00000032682.1 (A0A8C9IE00)
